# Biotin metabolism - Maniola jurtina (meadow brown)
KEGG pathway mju00780
Organism: Maniola jurtina (meadow brown) (Eukaryotes > Animals > Insects > Lepidoptera)
Projected from a reference pathway through KEGG orthologs, so not all of it need apply to this organism.
Class: Metabolism > Metabolism of cofactors and vitamins

Reactions:
  Malonyl-[acp] methyl ester => 3-Ketoglutaryl-[acp] methyl ester. Malonyl-[acp] methyl ester + Malonyl-[acyl-carrier protein] <=> 3-Ketoglutaryl-[acp] methyl ester + CO2 + Acyl-carrier protein (R10115, EC 2.3.1.179). Catalysed by 3-oxoacyl-[acyl-carrier-protein] synthase II: 123880946.
  Glutaryl-[acp] methyl ester => 3-Ketopimeloyl-[acp] methyl ester. Glutaryl-[acp] methyl ester + Malonyl-[acyl-carrier protein] <=> 3-Ketopimeloyl-[acp] methyl ester + CO2 + Acyl-carrier protein (R10119, EC 2.3.1.179). Catalysed by 3-oxoacyl-[acyl-carrier-protein] synthase II: 123880946.
  Biotin => Biotinyl-5'-AMP. ATP + Biotin <=> Diphosphate + Biotinyl-5'-AMP (R01074, EC 6.3.4.10, 6.3.4.11, 6.3.4.15, 6.3.4.9). Catalysed by biotin---protein ligase: Hcs (123876691).
  Biotinyl-5'-AMP => Holo-[carboxylase]. Biotinyl-5'-AMP + Apo-[carboxylase] <=> AMP + Holo-[carboxylase] (R05145, EC 6.3.4.10, 6.3.4.11, 6.3.4.15, 6.3.4.9). Catalysed by biotin---protein ligase: Hcs.
